Photosynthesis > photophosphorylation > cytochrome b6/f complex
Setaria italica, MapMan bin assignment (PLAZA 5.0)

Identifier: 1.1.2
Parent bin: Photosynthesis > photophosphorylation
Child terms with annotated genes: Photosynthesis > photophosphorylation > cytochrome b6/f complex > apocytochrome f component PetA (2); Photosynthesis > photophosphorylation > cytochrome b6/f complex > Rieske iron-sulfur component PetC (1); Photosynthesis > photophosphorylation > cytochrome b6/f complex > component PetG/V (2); Photosynthesis > photophosphorylation > cytochrome b6/f complex > component PetL/VI (3); Photosynthesis > photophosphorylation > cytochrome b6/f complex > component PetM/VII (1); Photosynthesis > photophosphorylation > cytochrome b6/f complex > assembly (11)

Photosynthesis > photophosphorylation > cytochrome b6/f complex > apocytochrome f component PetA (2):
- Seita.J013000
- Seita.J021300

Photosynthesis > photophosphorylation > cytochrome b6/f complex > Rieske iron-sulfur component PetC (1):
Seita.1G016500

Photosynthesis > photophosphorylation > cytochrome b6/f complex > component PetG/V (2):
Seita.J013400, Seita.J021700

Photosynthesis > photophosphorylation > cytochrome b6/f complex > component PetL/VI (3):
- Seita.4G157800
- Seita.J013300
- Seita.J021400

Photosynthesis > photophosphorylation > cytochrome b6/f complex > component PetM/VII (1):
Seita.9G078500

Photosynthesis > photophosphorylation > cytochrome b6/f complex > assembly (11):
- Seita.1G000200
- Seita.5G447900
- Seita.5G465200
- Seita.7G264600
- Seita.7G316500
- Seita.8G026100
- Seita.8G138600
- Seita.9G075800
- Seita.9G077800
- Seita.9G348900
- Seita.9G366500
